Organism: Zostera marina
Source: MapMan bin assignment (PLAZA 5.0)

Genes assigned to this bin (1):
- Zosma01g37240

MapMan bin: Protein modification > glycosylation > N-linked glycosylation > dolichol-phosphate-linked oligosaccharide precursor assembly > alpha-1,2 glucosyltransferase (ALG10)
Identifier: 18.1.1.4.11
Parent bin: Protein modification > glycosylation > N-linked glycosylation > dolichol-phosphate-linked oligosaccharide precursor assembly
